Organism: Vaccinium macrocarpon
Source: MapMan bin assignment (PLAZA 5.0)

Genes assigned to this bin (1):
- vmacro17893

MapMan bin: RNA biosynthesis > RNA polymerase II-dependent transcription > transcription co-activation > MEDIATOR complex > middle module > component MED7
Identifier: 15.3.4.4.2.2
Parent bin: RNA biosynthesis > RNA polymerase II-dependent transcription > transcription co-activation > MEDIATOR complex > middle module
